A KEGG organism pathway
Organism: Xiphias gladius (swordfish) (Eukaryotes > Animals > Fishes > other Teleostei)
Derived from the reference map by orthology, which does not show that the pathway is active here.

Reactions:
L-Cysteine => 3-Sulfino-L-alanine. L-Cysteine + Oxygen <=> 3-Sulfino-L-alanine (R00893, EC 1.13.11.20). Catalysed by cysteine dioxygenase: cdo1 (120804632).
L-Cysteate => Taurine. L-Cysteate <=> Taurine + CO2 (R01682, EC 4.1.1.15, 4.1.1.29). Catalysed by glutamate decarboxylase: gad2 (120789855), 120798864, gad3 (120799381), 120801341; sulfinoalanine decarboxylase / aspartate 1-decarboxylase: csad (120803660).
Taurine => 5-L-Glutamyl-taurine. (5-L-Glutamyl)-peptide + Taurine <=> Peptide + 5-L-Glutamyl-taurine (R01687, EC 2.3.2.2). Catalysed by gamma-glutamyltranspeptidase / glutathione hydrolase / leukotriene-C4 hydrolase: ggt5a (120805191), ggt1a (120805529), ggt1b (120806478), ggt5b (120806534).
3-Sulfino-L-alanine => Hypotaurine. 3-Sulfino-L-alanine <=> Hypotaurine + CO2 (R02466, EC 4.1.1.15, 4.1.1.29). Catalysed by glutamate decarboxylase: gad2, 120798864, gad3, 120801341; sulfinoalanine decarboxylase / aspartate 1-decarboxylase: csad.
Hypotaurine => Taurine. Hypotaurine + NADPH + H+ + Oxygen <=> Taurine + NADP+ + H2O (R12959, EC 1.8.1.-). Catalysed by dimethylaniline monooxygenase (N-oxide forming) / hypotaurine monooxygenase: 120790324, 120791072, 120791355, 120791365.
Cysteamine => Hypotaurine. Cysteamine + Oxygen <=> Hypotaurine (R02467, EC 1.13.11.19). Catalysed by cysteamine dioxygenase: adoa (120794894), adob (120796542).

The pathway described above: Taurine and hypotaurine metabolism - Xiphias gladius (swordfish)
KEGG pathway xgl00430
Class: Metabolism > Metabolism of other amino acids
